Organism: Acipenser ruthenus. Proteins placed by automatic annotation (unreviewed entries).

Sub-pathway: (S)-dihydroorotate from bicarbonate
Step 2 of 3: aspartate carbamoyltransferase (EC 2.1.3.2); carbamoyl-phosphate synthase (glutamine-hydrolyzing) (EC 6.3.5.5); dihydroorotase (EC 3.5.2.3); carbamoyl-phosphate synthase (ammonia) (EC 6.3.4.16); glutaminase (EC 3.5.1.2). Genes: EOD39_2879 (A0A444TXT3)
  carbamoyl phosphate + L-aspartate = N-carbamoyl-L-aspartate + phosphate + H(+) [RHEA:20013]
  hydrogencarbonate + L-glutamine + 2 ATP + H2O = carbamoyl phosphate + L-glutamate + 2 ADP + phosphate + 2 H(+) [RHEA:18633]
  (S)-dihydroorotate + H2O = N-carbamoyl-L-aspartate + H(+) [RHEA:24296]
  hydrogencarbonate + NH4(+) + 2 ATP = carbamoyl phosphate + 2 ADP + phosphate + 2 H(+) [RHEA:18029]
  L-glutamine + H2O = L-glutamate + NH4(+) [RHEA:15889]

Sub-pathway: orotate from (S)-dihydroorotate (quinone route)
Step 1 of 1: dihydroorotate dehydrogenase (quinone) (EC 1.3.5.2). Genes: EOD39_3073 (A0A444TWF1)
  (S)-dihydroorotate + a quinone = orotate + a quinol [RHEA:30187]

Not placed at a step:
Other members. Genes: EOD39_2245 (A0A444U2S0), EOD39_9250 (A0A662YXJ0)

Pathway: UMP biosynthesis via de novo pathway (pyrimidine metabolism) in Acipenser ruthenus.
